Protein export - Microbacterium caowuchunii
KEGG pathway mcaw03060
Organism: Microbacterium caowuchunii (Prokaryotes > Bacteria > Actinomycetota > Microbacterium)
Genes are placed on KEGG's reference pathway by orthology. The organism may not use every step.
Class: Genetic Information Processing > Folding, sorting and degradation

[Genes]
* secY (F6J84_02275): preprotein translocase subunit SecY [K03076]
* secE (F6J84_03325): preprotein translocase subunit SecE [K03073]
* secG (F6J84_07250): preprotein translocase subunit SecG [K03075]
* secD (F6J84_07990): protein translocase subunit SecD [K03072]
* secF (F6J84_07985): protein translocase subunit SecF [K03074]
* F6J84_07995: preprotein translocase subunit YajC [K03210]
* F6J84_06105: YidC/Oxa1 family membrane protein insertase [K03217]
* yidC (F6J84_15345): membrane protein insertase YidC [K03217]
* secA (F6J84_11080): preprotein translocase subunit SecA [K03070; EC 7.4.2.8]
* F6J84_06770: signal recognition particle protein [K03106; EC 3.6.5.4]
* ffs (F6J84_03685): signal recognition particle sRNA small type [K01983]
* ftsY (F6J84_06735): signal recognition particle-docking protein FtsY [K03110]
* tatA (F6J84_07570): twin-arginine translocase TatA/TatE family subunit [K03116]
* F6J84_05695: Sec-independent protein translocase TatB [K03117]
* tatC (F6J84_07575): twin-arginine translocase subunit TatC [K03118]
* lepB (F6J84_06815): signal peptidase I [K03100; EC 3.4.21.89]
* F6J84_09400: signal peptidase II [K03101; EC 3.4.23.36]
